A KEGG organism pathway
Organism: Chrysoperla carnea (Eukaryotes > Animals > Insects > other Insecta)
Genes are placed on KEGG's reference pathway by orthology. The organism may not use every step.

Genes
* FucT6 (123291461): alpha-(1,6)-fucosyltransferase [K00717; EC 2.4.1.68]

Name of this pathway: Glycosaminoglycan biosynthesis - keratan sulfate - Chrysoperla carnea
KEGG pathway ccrn00533
Class: Metabolism > Glycan biosynthesis and metabolism

Keratan sulfate (KS) is a glycosaminoglycan with the basic disaccharide unit of N-acetyllactosamine, Gal(b1-4)GlcNAc(b1-3), with sulfate esters at C-6 of GlcNAc and Gal residues. There are two types of KS distinguished by the protein linkage: type I for N-linked via the N-glycan core structure and type II for O-linked via the O-glycan core 2 structure.
